Carbohydrate-active enzymes of one genome, by CAZy family (locus or protein name [GenBank protein]).
Glycoside Hydrolases (GH) in 15 proteins; GlycosylTransferases (GT) in 24 proteins; Polysaccharide Lyases (PL) in 2 proteins; Carbohydrate Esterases (CE) in 4 proteins; Carbohydrate-Binding Modules (CBM) in 3 proteins

GH3
  RHM66_03110 (BglX) [WQG58606.1]
  RHM66_00665 [WQG58307.1]
GH13
  RHM66_15550 (TreC) [WQG56808.1]
  RHM66_21630 [WQG57569.1]
GH15
  RHM66_00230 [WQG58258.1]
GH17
  RHM66_01485 [WQG58404.1]
GH23
  RHM66_17855 [WQG57095.1]
GH24
  RHM66_08510 [WQG59255.1]
GH25
  RHM66_26190 [WQG58176.1]
GH39
  RHM66_00280 [WQG58262.1]
GH68
  RHM66_26125 [WQG58167.1]
GH102
  RHM66_12265 [WQG59732.1]
GHnc
  RHM66_26445 [WQG58214.1]
GT2
  RHM66_18645 [WQG57189.1]
  RHM66_26100 [WQG58162.1]
  RHM66_05010 (Alg8) [WQG58842.1]
  RHM66_02070 [WQG58480.1]
  RHM66_07775 [WQG59168.1]
  RHM66_00260 [WQG58261.1]
  RHM66_09420 (PgaC) [WQG59391.1]
GT2+GTnc
  RHM66_18635 [WQG57187.1]
GT4
  RHM66_02100 (fragment) [WQG58484.1]
  RHM66_07620 [WQG59153.1]
  RHM66_00290 [WQG58264.1]
  RHM66_07555 [WQG59144.1]
  RHM66_15030 [WQG56746.1]
  RHM66_02110 [WQG58486.1]
  RHM66_00285 [WQG58263.1]
GT28
  RHM66_05270 (MurG) [WQG58872.1]
GT30
  RHM66_07505 (WaaA) [WQG59142.1]
GT51
  RHM66_11945 (MtgA) [WQG59697.1]
  RHM66_07920 [WQG59185.1]
  RHM66_14800 (MrcB) [WQG56723.1]
GT83
  RHM66_23875 (ArnT) [WQG57880.1]
GT121
  RHM66_07545 [WQG59963.1]
GTnc
  RHM66_24950 [WQG60092.1]
PL1
  RHM66_15585 [WQG56812.1]
PL4
  RHM66_26170 [WQG58173.1]
CE4
  RHM66_19020 (PuuE) [WQG57239.1]
CE4+GH153
  RHM66_09425 (PgaB) [WQG59392.1]
CE9
  RHM66_15605 (NagA) [WQG56813.1]
CE11
  RHM66_05235 (LpxC) [WQG58867.1]
CBM48+GH13
  RHM66_24255 (GlgX) [WQG57929.1]
CBM50
  RHM66_03525 [WQG58654.1]
  RHM66_08735 (LysM) [WQG59286.1]

This is Pseudomonas sp. RTB3.